Organism: Acinetobacter piscicola. Proteins placed by automatic annotation (unreviewed entries).

Sub-pathway: L-threonine from L-aspartate
Step 1 of 5: aspartate kinase (EC 2.7.2.4). Genes: G0028_06620 (A0A4Q4H225)
  L-aspartate + ATP = 4-phospho-L-aspartate + ADP [RHEA:23776]
Step 2 of 5: aspartate-semialdehyde dehydrogenase (EC 1.2.1.11). Genes: asd (G0028_16550, A0A7S6VYR1)
  L-aspartate 4-semialdehyde + phosphate + NADP(+) = 4-phospho-L-aspartate + NADPH + H(+) [RHEA:24284]
Step 3 of 5: homoserine dehydrogenase (EC 1.1.1.3). Genes: G0028_01870 (A0A4Q4GY41)
  L-homoserine + NAD(+) = L-aspartate 4-semialdehyde + NADH + H(+) [RHEA:15757]
Step 4 of 5: homoserine kinase (EC 2.7.1.39). Genes: thrB (G0028_17705, A0A7S6VZE9)
  L-homoserine + ATP = O-phospho-L-homoserine + ADP + H(+) [RHEA:13985]
Step 5 of 5: threonine synthase (EC 4.2.3.1). Genes: G0028_01865 (A0A4Q4GU57)
  O-phospho-L-homoserine + H2O = L-threonine + phosphate [RHEA:10840]

Pathway: L-threonine biosynthesis (amino-acid biosynthesis) in Acinetobacter piscicola.
